S-adenosyl-L-methionine biosynthesis in Longibacter salinarum

Class: Amino-acid biosynthesis. Proteins placed by automatic annotation (unreviewed entries).

Sub-pathway: S-adenosyl-L-methionine from L-methionine
Step 1 of 1: methionine adenosyltransferase (EC 2.5.1.6). Genes: metK (CRI94_09440, A0A2A8CY70)
  L-methionine + ATP + H2O = S-adenosyl-L-methionine + phosphate + diphosphate [RHEA:21080]
